Organism: Rattus norvegicus (translated from human by orthology)
Evidence: text mining, prediction, high-throughput screens or automatic expansion of pathway diagrams; not curated as such by hand

Text-mined or predicted regulation:
Transcription factors without a cited paper, each regulates transcription of [this gene product]: A0A8I5ZMQ8, Egr1, Foxa1, Gata3 [PAZAR, DoRothEA confidence D]; A6K0R2 [ReMap, DoRothEA confidence D]

Target: Ccl24
Identifier: D3ZQG2